# RNA biosynthesis > RNA polymerase II-dependent transcription > transcription co-activation > MEDIATOR complex > regulatory kinase module > component CycC

Organism: Ananas comosus
Source: MapMan bin assignment (PLAZA 5.0)

Genes assigned to this bin (1):
- LOC109711093 (cyclin-C1-1)

Identifier: 15.3.4.4.4.4
Parent bin: RNA biosynthesis > RNA polymerase II-dependent transcription > transcription co-activation > MEDIATOR complex > regulatory kinase module
